Predicted complex COQ9-OAT-THEM5
Organism: Homo sapiens
Complex Portal accession: CPX-12972

Components:
1. COQ9 (Ubiquinone biosynthesis protein COQ9, mitochondrial, UniProt O75208)
2. OAT (Ornithine aminotransferase, mitochondrial, UniProt P04181)
3. THEM5 (Acyl-coenzyme A thioesterase THEM5, UniProt Q8N1Q8)

hu.MAP: huMAP3_02139.1
Evidence: machine learning method evidence used in automatic assertion (ECO:0008004)